(S)-3-hydroxy-3-methylglutaryl-CoA degradation in Cercospora zeae-maydis SCOH1-5

Class: Metabolic intermediate metabolism. Proteins placed by automatic annotation (unreviewed entries).

Sub-pathway: acetoacetate from (S)-3-hydroxy-3-methylglutaryl-CoA
Step 1 of 1: hydroxymethylglutaryl-CoA lyase (EC 4.1.3.4). Genes: CERZMDRAFT_102307 (A0A6A6F1K6), CERZMDRAFT_47403 (A0A6A6F8L1), CERZMDRAFT_46447 (A0A6A6F8V8), CERZMDRAFT_119699 (A0A6A6FU74)
  (3S)-3-hydroxy-3-methylglutaryl-CoA = acetoacetate + acetyl-CoA [RHEA:24404]
